Cytoskeleton organisation > actin and tubulin folding > post-CCT Tubulin folding pathway > TFC tubulin folding cofactors > cofactor (TFC-A)
Trochodendron aralioides, MapMan bin assignment (PLAZA 5.0)

Identifier: 20.3.3.1.1
Parent bin: Cytoskeleton organisation > actin and tubulin folding > post-CCT Tubulin folding pathway > TFC tubulin folding cofactors

Genes assigned to this bin (1):
- TAR374G1537
